Organism: Paenacidovorax monticola KACC 19171, genome GCF_014489595.1 (Betaproteobacteria); 3 of 3 orthologous groups of one pathway present.

- LipA, Lipoate synthase (COG0320; EC 2.8.1.8): H9L24_RS14045 (WP_187735188.1, 326 aa)
  [[Fe-S] cluster scaffold protein carrying a second [4Fe-4S](2+) cluster] + N(6)-octanoyl-L-lysyl-[protein] + 2 oxidized [2Fe-2S]-[ferredoxin] + 2 S-adenosyl-L-methionine + 4 H(+) = [[Fe-S] cluster scaffold protein] + N(6)-[(R)-dihydrolipoyl]-L-lysyl-[protein] + 4 Fe(3+) + 2 hydrogen sulfide + 2 5'-deoxyadenosine + 2 L-methionine + 2 reduced [2Fe-2S]-[ferredoxin]
- LipB, Lipoate-protein ligase B (COG0321; EC 2.3.1.181): H9L24_RS14040 (WP_187735187.1, 230 aa)
  octanoyl-[ACP] + L-lysyl-[protein] = N(6)-octanoyl-L-lysyl-[protein] + holo-[ACP] + H(+)
- LplA, Lipoate-protein ligase A (COG0095; EC 6.3.1.20): H9L24_RS06690 (WP_187737498.1, 237 aa)
  L-lysyl-[lipoyl-carrier protein] + (R)-lipoate + ATP = N(6)-[(R)-lipoyl]-L-lysyl-[lipoyl-carrier protein] + AMP + diphosphate + H(+)

Pathway or system: Lipoate biosynthesis.
